Gut microbiome atlas model msp_0608: Biotin metabolism
Organism: Muribaculaceae bacterium sp7 (metagenomic species pangenome msp_0608)
5 reactions.
The model file names no subsystems; reactions are grouped by the subsystem or pathway that their identifiers have in BiGG, VMH, KEGG or MetaCyc, so a group may be only a fragment of its pathway.

1. Biotin:CoA ligase (AMP-forming), EC 6.2.1.11, 6.3.4.9, 6.3.4.10, 6.3.4.11, 6.3.4.15
   PPi + Biotinyl-5-AMP -> ATP + H+ + BIOT  (cytosol)

2. 7,8-Diaminononanoate:carbon-dioxide cyclo-ligase, EC 6.3.3.3
   ATP + CO2 + 7-8-Diaminononanoate -> ADP + Phosphate + 3 H+ + Dethiobiotin  (cytosol)

3. 6-Carboxyhexanoyl-CoA:L-alanine C-carboxyhexanoyltransferase, EC 2.3.1.47
   L-Alanine + H+ + Pimeloyl-CoA -> CoA + CO2 + 8-Amino-7-oxononanoate  (cytosol)

4. S-Adenosyl-L-methionine:8-amino-7-oxononanoate aminotransferase, EC 2.6.1.62
   7-8-Diaminononanoate + S-Adenosyl-4-methylthio-2-oxobutanoate -> S-Adenosyl-L-methionine + 8-Amino-7-oxononanoate  (cytosol)

5. Biotinyl-5'-AMP:apo-[carboxylase] ligase (AMP-forming), EC 6.3.4.9, 6.3.4.10, 6.3.4.11, 6.3.4.15
   Biotinyl-5-AMP + Apo-[carboxylase] -> AMP + Holo-[carboxylase]  (cytosol)